Organism: Theobroma cacao
Source: PlantRegMap
Method: promoter scan with the factor's binding motif, no further support

Genes with the motif in their promoter (538):
Thecc1EG000060, Thecc1EG000145, Thecc1EG000263, Thecc1EG000316, Thecc1EG000358, Thecc1EG000367, Thecc1EG000381, Thecc1EG000382, Thecc1EG000404, Thecc1EG000410, Thecc1EG000699, Thecc1EG000715, Thecc1EG000768, Thecc1EG000823, Thecc1EG000997, Thecc1EG001184, Thecc1EG001193, Thecc1EG001202, Thecc1EG001238, Thecc1EG001333, Thecc1EG001459, Thecc1EG001466, Thecc1EG001514, Thecc1EG001551, Thecc1EG001585,
Thecc1EG001667, Thecc1EG001730, Thecc1EG001742, Thecc1EG001819, Thecc1EG001912, Thecc1EG002035, Thecc1EG002126, Thecc1EG002403, Thecc1EG002640, Thecc1EG003001, Thecc1EG003038, Thecc1EG003607, Thecc1EG004032, Thecc1EG004180, Thecc1EG004223, Thecc1EG004336, Thecc1EG004347, Thecc1EG004348, Thecc1EG004430, Thecc1EG004523, Thecc1EG004555, Thecc1EG004564, Thecc1EG004715, Thecc1EG004716, Thecc1EG004894,
Thecc1EG004899, Thecc1EG004905, Thecc1EG004910, Thecc1EG004911, Thecc1EG005088, Thecc1EG005190, Thecc1EG005208, Thecc1EG005244, Thecc1EG005252, Thecc1EG005258, Thecc1EG005259, Thecc1EG005268, Thecc1EG005289, Thecc1EG005305, Thecc1EG005466, Thecc1EG005488, Thecc1EG005514, Thecc1EG005643, Thecc1EG005676, Thecc1EG005697, Thecc1EG005698, Thecc1EG005854, Thecc1EG005934, Thecc1EG006014, Thecc1EG006142,
Thecc1EG006296, Thecc1EG006375, Thecc1EG006397, Thecc1EG006399, Thecc1EG006499, Thecc1EG006657, Thecc1EG006660, Thecc1EG006739, Thecc1EG007003, Thecc1EG007067, Thecc1EG007136, Thecc1EG007214, Thecc1EG007242, Thecc1EG007440, Thecc1EG007492, Thecc1EG007495, Thecc1EG007543, Thecc1EG007579, Thecc1EG007580, Thecc1EG007712, Thecc1EG007765, Thecc1EG007818, Thecc1EG007897, Thecc1EG007966, Thecc1EG008074,
Thecc1EG008099, Thecc1EG008142, Thecc1EG008177, Thecc1EG008212, Thecc1EG008601, Thecc1EG008716, Thecc1EG009035, Thecc1EG009590, Thecc1EG009742, Thecc1EG009774, Thecc1EG009915, Thecc1EG009939, Thecc1EG010144, Thecc1EG010371, Thecc1EG010477, Thecc1EG010596, Thecc1EG010715, Thecc1EG010723, Thecc1EG010764, Thecc1EG010772, Thecc1EG010868, Thecc1EG010873, Thecc1EG011011, Thecc1EG011082, Thecc1EG011146,
Thecc1EG011197, Thecc1EG011221, Thecc1EG011235, Thecc1EG011252, Thecc1EG011332, Thecc1EG011365, Thecc1EG011367, Thecc1EG011379, Thecc1EG011456, Thecc1EG011483, Thecc1EG011493, Thecc1EG011499, Thecc1EG011626, Thecc1EG011640, Thecc1EG011767, Thecc1EG011787, Thecc1EG011909, Thecc1EG011968, Thecc1EG012023, Thecc1EG012024, Thecc1EG012126, Thecc1EG012147, Thecc1EG012213, Thecc1EG012350, Thecc1EG012505,
Thecc1EG012790, Thecc1EG012815, Thecc1EG013003, Thecc1EG013143, Thecc1EG013286, Thecc1EG013518, Thecc1EG013623, Thecc1EG013775, Thecc1EG013793, Thecc1EG013827, Thecc1EG014348, Thecc1EG014367, Thecc1EG014381, Thecc1EG014412, Thecc1EG014487, Thecc1EG014560, Thecc1EG014633, Thecc1EG014643, Thecc1EG014647, Thecc1EG014654, Thecc1EG014655, Thecc1EG014841, Thecc1EG015072, Thecc1EG015191, Thecc1EG015241,
Thecc1EG015359, Thecc1EG015414, Thecc1EG015427, Thecc1EG015451, Thecc1EG015548, Thecc1EG015640, Thecc1EG015711, Thecc1EG015730, Thecc1EG015761, Thecc1EG015785, Thecc1EG015801, Thecc1EG015815, Thecc1EG015816, Thecc1EG015921, Thecc1EG015949, Thecc1EG015979, Thecc1EG016020, Thecc1EG016165, Thecc1EG016203, Thecc1EG016204, Thecc1EG016221, Thecc1EG016243, Thecc1EG016314, Thecc1EG016319, Thecc1EG016333,
Thecc1EG016469, Thecc1EG016544, Thecc1EG016630, Thecc1EG016636, Thecc1EG016669, Thecc1EG016675, Thecc1EG016686, Thecc1EG016786, Thecc1EG016787, Thecc1EG016816, Thecc1EG017045, Thecc1EG017076, Thecc1EG017085, Thecc1EG017111, Thecc1EG017112, Thecc1EG017208, Thecc1EG017219, Thecc1EG017221, Thecc1EG017464, Thecc1EG017670, Thecc1EG017806, Thecc1EG017825, Thecc1EG018258, Thecc1EG018564, Thecc1EG018720,
Thecc1EG018745, Thecc1EG018754, Thecc1EG019001, Thecc1EG019320, Thecc1EG019362, Thecc1EG019501, Thecc1EG019505, Thecc1EG019677, Thecc1EG019782, Thecc1EG019862, Thecc1EG019879, Thecc1EG019938, Thecc1EG019959, Thecc1EG019997, Thecc1EG020274, Thecc1EG020321, Thecc1EG020440, Thecc1EG020520, Thecc1EG020613, Thecc1EG020616, Thecc1EG020662, Thecc1EG020756, Thecc1EG020766, Thecc1EG020781, Thecc1EG020802,
Thecc1EG020842, Thecc1EG020964, Thecc1EG021005, Thecc1EG021027, Thecc1EG021286, Thecc1EG021290, Thecc1EG021304, Thecc1EG021364, Thecc1EG021366, Thecc1EG021371, Thecc1EG021387, Thecc1EG021389, Thecc1EG021399, Thecc1EG021444, Thecc1EG021479, Thecc1EG021510, Thecc1EG021577, Thecc1EG021580, Thecc1EG021586, Thecc1EG021587, Thecc1EG021604, Thecc1EG021647, Thecc1EG021648, Thecc1EG021675, Thecc1EG021682,
Thecc1EG021821, Thecc1EG021846, Thecc1EG021910, Thecc1EG021920, Thecc1EG021987, Thecc1EG022074, Thecc1EG022163, Thecc1EG022301, Thecc1EG022428, Thecc1EG022589, Thecc1EG022618, Thecc1EG022619, Thecc1EG022650, Thecc1EG022786, Thecc1EG023049, Thecc1EG023100, Thecc1EG024059, Thecc1EG024161, Thecc1EG024162, Thecc1EG024174, Thecc1EG024316, Thecc1EG024368, Thecc1EG024636, Thecc1EG024897, Thecc1EG024900,
Thecc1EG025274, Thecc1EG025319, Thecc1EG025366, Thecc1EG025680, Thecc1EG025704, Thecc1EG025839, Thecc1EG025845, Thecc1EG025940, Thecc1EG025966, Thecc1EG026193, Thecc1EG026263, Thecc1EG026265, Thecc1EG026271, Thecc1EG026301, Thecc1EG026307, Thecc1EG026385, Thecc1EG026511, Thecc1EG026552, Thecc1EG026553, Thecc1EG026555, Thecc1EG026618, Thecc1EG026632, Thecc1EG026708, Thecc1EG026730, Thecc1EG026893,
Thecc1EG027032, Thecc1EG027038, Thecc1EG027041, Thecc1EG027103, Thecc1EG027244, Thecc1EG027304, Thecc1EG027358, Thecc1EG027473, Thecc1EG027503, Thecc1EG027810, Thecc1EG027824, Thecc1EG027949, Thecc1EG028108, Thecc1EG028874, Thecc1EG028897, Thecc1EG029026, Thecc1EG029079, Thecc1EG029088, Thecc1EG029090, Thecc1EG029234, Thecc1EG029405, Thecc1EG029500, Thecc1EG029601, Thecc1EG029640, Thecc1EG029643,
Thecc1EG029645, Thecc1EG029667, Thecc1EG029795, Thecc1EG029888, Thecc1EG029889, Thecc1EG030006, Thecc1EG030055, Thecc1EG030061, Thecc1EG030155, Thecc1EG030160, Thecc1EG030163, Thecc1EG030192, Thecc1EG030223, Thecc1EG030398, Thecc1EG030508, Thecc1EG030546, Thecc1EG030594, Thecc1EG030627, Thecc1EG030651, Thecc1EG030714, Thecc1EG030735, Thecc1EG030818, Thecc1EG030855, Thecc1EG031049, Thecc1EG031307,
Thecc1EG031308, Thecc1EG031332, Thecc1EG031335, Thecc1EG031369, Thecc1EG031380, Thecc1EG031463, Thecc1EG031547, Thecc1EG031916, Thecc1EG031997, Thecc1EG032285, Thecc1EG032287, Thecc1EG032325, Thecc1EG032402, Thecc1EG032568, Thecc1EG032672, Thecc1EG032674, Thecc1EG032945, Thecc1EG033068, Thecc1EG033496, Thecc1EG033550, Thecc1EG033562, Thecc1EG033579, Thecc1EG033600, Thecc1EG033645, Thecc1EG033776,
Thecc1EG033799, Thecc1EG034019, Thecc1EG034069, Thecc1EG034074, Thecc1EG034102, Thecc1EG034191, Thecc1EG034216, Thecc1EG034329, Thecc1EG034355, Thecc1EG034400, Thecc1EG034410, Thecc1EG034452, Thecc1EG034538, Thecc1EG034545, Thecc1EG034687, Thecc1EG034713, Thecc1EG034725, Thecc1EG034744, Thecc1EG034827, Thecc1EG034897, Thecc1EG034978, Thecc1EG035065, Thecc1EG035072, Thecc1EG035241, Thecc1EG035408,
Thecc1EG035501, Thecc1EG035668, Thecc1EG035718, Thecc1EG036038, Thecc1EG036772, Thecc1EG036842, Thecc1EG036884, Thecc1EG036925, Thecc1EG036968, Thecc1EG036979, Thecc1EG036997, Thecc1EG037140, Thecc1EG037223, Thecc1EG037391, Thecc1EG037406, Thecc1EG037542, Thecc1EG037715, Thecc1EG037724, Thecc1EG037772, Thecc1EG037803, Thecc1EG037809, Thecc1EG037932, Thecc1EG037981, Thecc1EG038088, Thecc1EG038256,
Thecc1EG038268, Thecc1EG038308, Thecc1EG038333, Thecc1EG038359, Thecc1EG038440, Thecc1EG038451, Thecc1EG038588, Thecc1EG038919, Thecc1EG038943, Thecc1EG039345, Thecc1EG039403, Thecc1EG039606, Thecc1EG040462, Thecc1EG040560, Thecc1EG040719, Thecc1EG040781, Thecc1EG041038, Thecc1EG041039, Thecc1EG041047, Thecc1EG041086, Thecc1EG041091, Thecc1EG041092, Thecc1EG041136, Thecc1EG041173, Thecc1EG041403,
Thecc1EG041468, Thecc1EG041487, Thecc1EG041566, Thecc1EG041974, Thecc1EG042007, Thecc1EG042048, Thecc1EG042084, Thecc1EG042092, Thecc1EG042138, Thecc1EG042245, Thecc1EG042246, Thecc1EG042264, Thecc1EG042459, Thecc1EG042522, Thecc1EG042605, Thecc1EG042606, Thecc1EG042674, Thecc1EG042683, Thecc1EG042708, Thecc1EG042919, Thecc1EG043071, Thecc1EG043097, Thecc1EG043185, Thecc1EG043186, Thecc1EG043195,
Thecc1EG043199, Thecc1EG043203, Thecc1EG043206, Thecc1EG043209, Thecc1EG043218, Thecc1EG043378, Thecc1EG043568, Thecc1EG043762, Thecc1EG043915, Thecc1EG044155, Thecc1EG044170, Thecc1EG044312, Thecc1EG044343, Thecc1EG044357, Thecc1EG044395, Thecc1EG044412, Thecc1EG044428, Thecc1EG044493, Thecc1EG044756, Thecc1EG044806, Thecc1EG045336, Thecc1EG045493, Thecc1EG045494, Thecc1EG045601, Thecc1EG045793,
Thecc1EG046144, Thecc1EG046317, Thecc1EG046378, Thecc1EG046389, Thecc1EG046697, Thecc1EG046729, Thecc1EG046776, Thecc1EG046800, Thecc1EG046862, Thecc1EG046921, Thecc1EG046993, Thecc1EG047046, Thecc1EG047093

Regulon: Thecc1EG037747 targets
